MapMan bin: Phytohormone action > brassinosteroid > biosynthesis > steroid 3-dehydrogenase (CPD)
Species: Magnolia biondii
Database: MapMan bin assignment (PLAZA 5.0)
Identifier: 11.3.1.2
Parent bin: Phytohormone action > brassinosteroid > biosynthesis

Genes assigned to this bin (1):
- MBI05_g05312_MAGBIO
